Streptococcus equi subsp. equi 470_007
======================================

Carbohydrate-active enzymes of this genome, by CAZy family (locus or protein name [GenBank protein]).
Taxonomy ID: 148942
Lineage: cellular organisms; Bacteria; Bacillati; Bacillota; Bacilli; Lactobacillales; Streptococcaceae; Streptococcus; Streptococcus dysgalactiae group; Streptococcus equi
Glycoside Hydrolases (GH) in 36 proteins; GlycosylTransferases (GT) in 19 proteins; Polysaccharide Lyases (PL) in 5 proteins; Carbohydrate Esterases (CE) in 2 proteins; Carbohydrate-Binding Modules (CBM) in 10 proteins

GH1 (3): JZI48_08775 [QWB36480.1]; JZI48_07710 [QWB36294.1]; JZI48_08375 [QWB36414.1]
GH2 (2): JZI48_01515 (UidA) [QWB37090.1]; JZI48_07760 [QWB36304.1]
GH3 (1): JZI48_01480 [QWB37083.1]
GH13 (3): JZI48_06445 [QWB36076.1]; JZI48_06050 [QWB37810.1]; JZI48_08195 [QWB36383.1]
GH13+CBM20 (1): JZI48_08865 [QWB36495.1]
GH16+CBM40+GH33 (1): JZI48_08115 [QWB36368.1]
GH18 (1): JZI48_03095 [QWB37365.1]
GH23 (1): JZI48_10180 [QWB36711.1]
GH25 (2): JZI48_05915 [QWB36001.1]; JZI48_01220 [QWB37046.1]
GH32 (1): JZI48_03105 [QWB37367.1]
GH35 (2): JZI48_00815 [QWB36972.1]; JZI48_08120 [QWB36369.1]
GH38 (1): JZI48_07690 [QWB37821.1]
GH73 (5): JZI48_09625 [QWB36625.1]; JZI48_07490 [QWB36263.1]; JZI48_09595 [QWB36620.1]; JZI48_00905 [QWB36989.1]; JZI48_02910 [QWB37333.1]
GH77 (1): JZI48_08910 (MalQ) [QWB36504.1]
GH84 (1): JZI48_07705 [QWB36293.1]
GH88 (1): JZI48_08665 [QWB36462.1]
GH92 (1): JZI48_07720 [QWB36296.1]
GH125 (1): JZI48_07695 [QWB36291.1]
GH170 (1): JZI48_08780 [QWB37836.1]
GHnc (2): JZI48_05095 [QWB37684.1]; JZI48_03050 [QWB37359.1]
GT2 (6): JZI48_03840 [QWB37496.1]; JZI48_00330 [QWB36883.1]; JZI48_00405 [QWB36897.1]; JZI48_00345 [QWB36886.1]; JZI48_08165 [QWB36377.1]; JZI48_00320 [QWB36881.1]
GT4 (4): JZI48_08205 [QWB36385.1]; JZI48_08200 [QWB36384.1]; JZI48_00300 [QWB36877.1]; JZI48_00350 [QWB36887.1]
GT5 (1): JZI48_00595 (GlgA) [QWB36933.1]
GT28 (1): JZI48_01960 [QWB37165.1]
GT35 (2): JZI48_08915 (GlgP) [QWB36505.1]; JZI48_00590 [QWB36932.1]
GT51 (3): JZI48_04320 (Pbp1B) [QWB37576.1]; JZI48_04030 (Pbp2A) [QWB37527.1]; JZI48_07205 (Pbp1A) [QWB36212.1]
GT119 (2): JZI48_01255 [QWB37772.1]; JZI48_00695 [QWB36950.1]
PL8 (1): JZI48_08700 (HylB) [QWB36469.1]
PL16 (2): JZI48_05885 [QWB35995.1]; JZI48_02490 [QWB37257.1]
PLnc (2): JZI48_07455 [QWB36256.1]; JZI48_00940 [QWB36996.1]
CE4 (1): JZI48_01590 [QWB37103.1]
CE9 (1): JZI48_02325 (NagA) [QWB37229.1]
CBM34+GH13 (1): JZI48_08860 [QWB36494.1]
CBM41+CBM41+CBM48+GH13 (1): JZI48_00440 [QWB36904.1]
CBM41+CBM48+GH13 (1): JZI48_00615 (PulA) [QWB36936.1]
CBM51+CBM32 (1): JZI48_03900 [QWB37507.1]
CBM70 (1): JZI48_08695 (fragment) [QWB36468.1]